CDP-diacylglycerol biosynthesis in Capnocytophaga leadbetteri

Class: Phospholipid metabolism. Proteins placed by automatic annotation (unreviewed entries).

Sub-pathway: CDP-diacylglycerol from sn-glycerol 3-phosphate
Step 3 of 3: phosphatidate cytidylyltransferase (EC 2.7.7.41). Genes: CGC53_02540 (A0A250FBE2)
  a 1,2-diacyl-sn-glycero-3-phosphate + CTP + H(+) = a CDP-1,2-diacyl-sn-glycerol + diphosphate [RHEA:16229]
